# Biotin metabolism - Paraburkholderia megapolitana
KEGG pathway pmeg00780
Organism: Paraburkholderia megapolitana (Prokaryotes > Bacteria > Betaproteobacteria > Paraburkholderia)
Projected from a reference pathway through KEGG orthologs, so not all of it need apply to this organism.
Class: Metabolism > Metabolism of cofactors and vitamins

Biotin (vitamin H or vitamin B7) is the essential cofactor of biotin-dependent carboxylases, such as pyruvate carboxylase and acetyl-CoA carboxylase. Mammals cannot synthesize biotin, while in bacteria, fungi, and plants it is synthesized from pimelate thioester through different pathways. In E. coli and many organisms, pimelate thioester is derived from malonyl-ACP. The pathway starts with the methylation to malonyl-ACP methyl ester, followed by the fatty acid chain elongation cycle to form pimeloyl-ACP methyl ester, which is then demethylated to form pimeloyl-ACP. Pimeloyl-ACP is converted to biotin through the final four steps in the biotin bicyclic ring assembly, which are conserved among biotin-producing organisms. In B. subtilis, biotin is derived from pimeloyl-ACP formed by oxidative cleavage of long-chain acyl-ACPs. Some bacteria synthesize biotin from pimeloyl-CoA derived from pimelate. Biotin is covalently attached to biotin-dependent carboxylase by biotin protein ligase, also known as holocarboxylase synthase in mammals, to form an active holocarboxylase. After degradation of the biotinylated carboxylase into biocytin, it is further degraded by biotinidase to release free biotin, which is recycled in holocarboxylase synthesis. Biotin is catabolized by beta-oxidation of the valeric acid side chain or oxidation of sulfur in the heterocyclic ring.

Biotin biosynthesis, pimeloyl-ACP/CoA => biotin (module M00123, complete in this genome):
(1) Pimeloyl-[acyl-carrier protein] => 8-Amino-7-oxononanoate. Pimeloyl-[acyl-carrier protein] + L-Alanine <=> 8-Amino-7-oxononanoate + Acyl-carrier protein + CO2 (R10124, EC 2.3.1.47). Catalysed by 8-amino-7-oxononanoate synthase: bioF (FNZ07_14890).
(2) New starting compound: Pimeloyl-CoA => 8-Amino-7-oxononanoate. Pimeloyl-CoA + L-Alanine <=> 8-Amino-7-oxononanoate + CoA + CO2 (R03210, EC 2.3.1.47). Catalysed by 8-amino-7-oxononanoate synthase: bioF.
(3) 8-Amino-7-oxononanoate => 7,8-Diaminononanoate. S-Adenosyl-L-methionine + 8-Amino-7-oxononanoate <=> S-Adenosyl-4-methylthio-2-oxobutanoate + 7,8-Diaminononanoate (R03231, EC 2.6.1.62). Catalysed by adenosylmethionine---8-amino-7-oxononanoate aminotransferase: FNZ07_14895.
(4) 7,8-Diaminononanoate => Dethiobiotin. ATP + 7,8-Diaminononanoate + CO2 <=> ADP + Orthophosphate + Dethiobiotin (R03182, EC 6.3.3.3). Catalysed by dethiobiotin synthetase: bioD (FNZ07_14885).
(5) Dethiobiotin => Biotin. Dethiobiotin + Sulfur donor + 2 S-Adenosyl-L-methionine + 2 e- + 2 H+ <=> Biotin + 2 L-Methionine + 2 5'-Deoxyadenosine (R01078, EC 2.8.1.6). Catalysed by biotin synthase: bioB (FNZ07_14880).

Pimeloyl-ACP biosynthesis, BioC-BioH pathway, malonyl-ACP => pimeloyl-ACP (module M00572, partly present):
(1) Malonyl-[acyl-carrier protein] => Malonyl-[acp] methyl ester. S-Adenosyl-L-methionine + Malonyl-[acyl-carrier protein] <=> S-Adenosyl-L-homocysteine + Malonyl-[acp] methyl ester (R09543, EC 2.1.1.197). Catalysed by malonyl-CoA O-methyltransferase: FNZ07_15300.
(2) Malonyl-[acp] methyl ester => 3-Ketoglutaryl-[acp] methyl ester. Malonyl-[acp] methyl ester + Malonyl-[acyl-carrier protein] <=> 3-Ketoglutaryl-[acp] methyl ester + CO2 + Acyl-carrier protein (R10115, EC 2.3.1.179, 2.3.1.41). Catalysed by 3-oxoacyl-[acyl-carrier-protein] synthase I: FNZ07_28165, FNZ07_28185; 3-oxoacyl-[acyl-carrier-protein] synthase II: fabF (FNZ07_27500), FNZ07_28170.
(3) 3-Ketoglutaryl-[acp] methyl ester => 3-Hydroxyglutaryl-[acp] methyl ester. 3-Ketoglutaryl-[acp] methyl ester + NADPH + H+ <=> 3-Hydroxyglutaryl-[acp] methyl ester + NADP+ (R10116, EC 1.1.1.100). Catalysed by 3-oxoacyl-[acyl-carrier protein] reductase: FNZ07_03820, FNZ07_12145, FNZ07_16855, FNZ07_18875, FNZ07_19470, FNZ07_21560, FNZ07_23590, fabG (FNZ07_27515), fabG (FNZ07_28175), FNZ07_28395, FNZ07_32435.
(4) 3-Hydroxyglutaryl-[acp] methyl ester => Enoylglutaryl-[acp] methyl ester. 3-Hydroxyglutaryl-[acp] methyl ester <=> Enoylglutaryl-[acp] methyl ester + H2O (R10117, EC 4.2.1.59). Catalysed by 3-hydroxyacyl-[acyl-carrier-protein] dehydratase: fabZ (FNZ07_24670).
(5) Enoylglutaryl-[acp] methyl ester => Glutaryl-[acp] methyl ester. Enoylglutaryl-[acp] methyl ester + NADPH + H+ <=> Glutaryl-[acp] methyl ester + NADP+ (R10118, EC 1.3.1.10). Catalysed by enoyl-[acyl-carrier protein] reductase I: fabI (FNZ07_24970).
(6) Glutaryl-[acp] methyl ester => 3-Ketopimeloyl-[acp] methyl ester. Glutaryl-[acp] methyl ester + Malonyl-[acyl-carrier protein] <=> 3-Ketopimeloyl-[acp] methyl ester + CO2 + Acyl-carrier protein (R10119, EC 2.3.1.179, 2.3.1.41). Catalysed by 3-oxoacyl-[acyl-carrier-protein] synthase I: FNZ07_28165, FNZ07_28185; 3-oxoacyl-[acyl-carrier-protein] synthase II: fabF, FNZ07_28170.
(7) 3-Ketopimeloyl-[acp] methyl ester => 3-Hydroxypimeloyl-[acp] methyl ester. 3-Ketopimeloyl-[acp] methyl ester + NADPH + H+ <=> 3-Hydroxypimeloyl-[acp] methyl ester + NADP+ (R10120, EC 1.1.1.100). Catalysed by 3-oxoacyl-[acyl-carrier protein] reductase: FNZ07_03820, FNZ07_12145, FNZ07_16855, FNZ07_18875, FNZ07_19470, FNZ07_21560, FNZ07_23590, fabG, FNZ07_28395, FNZ07_32435.
(8) 3-Hydroxypimeloyl-[acp] methyl ester => Enoylpimeloyl-[acp] methyl ester. 3-Hydroxypimeloyl-[acp] methyl ester <=> Enoylpimeloyl-[acp] methyl ester + H2O (R10121, EC 4.2.1.59). Catalysed by 3-hydroxyacyl-[acyl-carrier-protein] dehydratase: fabZ.
(9) Enoylpimeloyl-[acp] methyl ester => Pimeloyl-[acyl-carrier protein] methyl ester. Enoylpimeloyl-[acp] methyl ester + NADPH + H+ <=> Pimeloyl-[acyl-carrier protein] methyl ester + NADP+ (R10122, EC 1.3.1.10). Catalysed by enoyl-[acyl-carrier protein] reductase I: fabI.
(10) Pimeloyl-[acyl-carrier protein] methyl ester => Pimeloyl-[acyl-carrier protein]. Reaction R09725. No gene is listed for this step.

Further reactions:
- 8-Amino-7-(carboxyamino)nonanoate => Dethiobiotin. 8-Amino-7-(carboxyamino)nonanoate + ATP <=> Dethiobiotin + ADP + Orthophosphate (R12934, EC 6.3.3.3). Catalysed by dethiobiotin synthetase: bioD.
- Biotin => Biotinyl-5'-AMP. ATP + Biotin <=> Diphosphate + Biotinyl-5'-AMP (R01074, EC 6.3.4.15). Catalysed by BirA family transcriptional regulator, biotin operon repressor / biotin---[acetyl-CoA-carboxylase] ligase: FNZ07_15050.
- Biotinyl-5'-AMP => Holo-[carboxylase]. Biotinyl-5'-AMP + Apo-[carboxylase] <=> AMP + Holo-[carboxylase] (R05145, EC 6.3.4.15). Catalysed by BirA family transcriptional regulator, biotin operon repressor / biotin---[acetyl-CoA-carboxylase] ligase: FNZ07_15050.

Compounds on the reference map, across all species:
L-Lysine; Urea; Biotin; 7,8-Diaminononanoate; Pimeloyl-CoA; 8-Amino-7-oxononanoate; Malonyl-[acyl-carrier protein]; Biotinyl-CoA; Dethiobiotin; Pimelate; Biocytin; Biotinyl-5'-AMP; Holo-[carboxylase]; Malonyl-[acp] methyl ester; Pimeloyl-[acyl-carrier protein]; Pimeloyl-[acyl-carrier protein] methyl ester; 3-Ketoglutaryl-[acp] methyl ester; 3-Hydroxyglutaryl-[acp] methyl ester; Enoylglutaryl-[acp] methyl ester; Glutaryl-[acp] methyl ester; 3-Ketopimeloyl-[acp] methyl ester; 3-Hydroxypimeloyl-[acp] methyl ester; Enoylpimeloyl-[acp] methyl ester; Bisnorbiotin; Tetranorbiotin; Biotin sulfoxide; Biotin sulfone; Long-chain acyl-[acyl-carrier protein]; 8-Amino-7-(carboxyamino)nonanoate

Modules complete in this genome:
- Biotin biosynthesis, pimeloyl-ACP/CoA => biotin (M00123)

Related pathways:
- Fatty acid biosynthesis; Lysine degradation
